# Cellular respiration > oxidative phosphorylation > NADH dehydrogenase complex > non-core modules > beta subcomplex > component NDUFB8

Organism: Lotus japonicus
Source: MapMan bin assignment (PLAZA 5.0)

Genes assigned to this bin (1):
- Lj4g0006403

Identifier: 2.4.1.4.2.6
Parent bin: Cellular respiration > oxidative phosphorylation > NADH dehydrogenase complex > non-core modules > beta subcomplex
